Organism: Trifolium pratense
Source: MapMan bin assignment (PLAZA 5.0)

Genes assigned to this bin (4):
TPR.G28233, TPR.G30397, TPR.G37248, TPR.G7190

MapMan bin: RNA processing > ribonuclease activities > endoribonuclease (RNase Z)
Identifier: 16.6.1
Parent bin: RNA processing > ribonuclease activities
